Clusters of the STRING functional association network
Organism: Encephalitozoon cuniculi GB-M1

RNA Polymerase I Transcription Initiation: Q8SQY2_ENCCU, Q8SRA1_ENCCU, Q8SRJ5_ENCCU, Q8SS15_ENCCU, Q8SSB7_ENCCU, Q8SSL9_ENCCU
Transcription by RNA polymerase III, and Identical protein binding: Q8SRC1_ENCCU, Q8SRY7_ENCCU, Q8ST28_ENCCU, Q8SUJ7_ENCCU, Q8SW26_ENCCU
Basal transcription factors, and Transcription factor TFIID complex: Q8SQQ5_ENCCU, TAF5, Q8SQZ2_ENCCU, Q8SR29_ENCCU, Q8SR44_ENCCU, Q8SRL9_ENCCU, TF2B_ENCCU, Q8SRS3_ENCCU, Q8SRT4_ENCCU, Q8SS37_ENCCU, Q8SSD3_ENCCU, Q8SSE1_ENCCU, Q8SSF8_ENCCU, Q8SSH6_ENCCU, SSL2, Q8STW9_ENCCU, Q8SU29_ENCCU, Q8SU50_ENCCU, Q8SUE3_ENCCU, Q8SUN9_ENCCU, Q8SUQ0_ENCCU, Q8SV04_ENCCU, Q8SVL4_ENCCU, Q8SVX5_ENCCU, TOA1, KIN28, Q8SWM3_ENCCU
Basal transcription factors: Q8SQZ2_ENCCU, Q8SRL9_ENCCU, TF2B_ENCCU, Q8SRS3_ENCCU, Q8SRT4_ENCCU, Q8SSF8_ENCCU, Q8SSH6_ENCCU, SSL2, Q8SU29_ENCCU, Q8SV04_ENCCU, Q8SVX5_ENCCU, TOA1, KIN28, Q8SWM3_ENCCU
Nucleotide-excision repair: Q8SRT4_ENCCU, SSL2, Q8SV04_ENCCU, Q8SVX5_ENCCU, Q8SWM3_ENCCU
Transcription factor TFIIA complex, and Transcription Factor IIF, Rap30/Rap74, interaction: TF2B_ENCCU, Q8SSF8_ENCCU, Q8SSH6_ENCCU, Q8SU29_ENCCU, TOA1
Transcription factor TFIID complex, and Basal transcription factors: Q8SQQ5_ENCCU, TAF5, Q8SR29_ENCCU, Q8SR44_ENCCU, Q8SS37_ENCCU, Q8SSE1_ENCCU, Q8STW9_ENCCU, Q8SU50_ENCCU, Q8SVL4_ENCCU
SMAD2/SMAD3:SMAD4 heterotrimer regulates transcription, and Depolymerisation of the Nuclear Lamina: Q8SQN3_ENCCU, CTK1, Y8H9_ENCCU, Q8SWJ0_ENCCU, Q8SWP8_ENCCU
Mixed, incl. Chromatin, and Histone modification: I7L8L9_ENCCU, Q8SQJ7_ENCCU, Q8SQJ9_ENCCU, Q8SQK5_ENCCU, Q8SQM1_ENCCU, Q8SQN9_ENCCU, H3L_ENCCU, HHF1, Q8SQQ8_ENCCU, Q8SQZ3_ENCCU, Q8SR12_ENCCU, Q8SR51_ENCCU, HTB1, HAT2, Q8SRN7_ENCCU, Q8SRQ7_ENCCU, Q8SRZ3_ENCCU, Q8SRZ7_ENCCU, Q8SS68_ENCCU, HHT1, Q8SS80_ENCCU, Q8SSD0_ENCCU, HTA1, TAF9, Q8SSK5_ENCCU, Q8STL6_ENCCU, RVB1, RVB2, Q8SUC5_ENCCU, Q8SUD3_ENCCU, Q8SUL3_ENCCU, Q8SV94_ENCCU, Q8SVL2_ENCCU, Q8SVR4_ENCCU, Q8SVS5_ENCCU, Q8SVZ0_ENCCU, Q8SWC8_ENCCU, Q8SWJ7_ENCCU, EnP1, Q8SWP7_ENCCU
Mixed, incl. Chromatin organization, and Histone modification: Q8SQJ9_ENCCU, Q8SQK5_ENCCU, Q8SQM1_ENCCU, Q8SQN9_ENCCU, H3L_ENCCU, HHF1, Q8SQQ8_ENCCU, Q8SQZ3_ENCCU, Q8SR12_ENCCU, Q8SR51_ENCCU, HTB1, HAT2, Q8SRZ7_ENCCU, Q8SS68_ENCCU, HHT1, Q8SS80_ENCCU, Q8SSD0_ENCCU, HTA1, TAF9, Q8SSK5_ENCCU, Q8STL6_ENCCU, Q8SUC5_ENCCU, Q8SUD3_ENCCU, Q8SUL3_ENCCU, Q8SV94_ENCCU, Q8SVL2_ENCCU, Q8SVS5_ENCCU, Q8SVZ0_ENCCU, Q8SWC8_ENCCU, Q8SWJ7_ENCCU, EnP1, Q8SWP7_ENCCU
Mixed, incl. Nucleosome, and Protein deacylation: Q8SQK5_ENCCU, Q8SQN9_ENCCU, H3L_ENCCU, HHF1, Q8SQQ8_ENCCU, Q8SQZ3_ENCCU, HTB1, HAT2, HHT1, Q8SS80_ENCCU, Q8SSD0_ENCCU, HTA1, Q8SSK5_ENCCU, Q8STL6_ENCCU, Q8SUC5_ENCCU, Q8SWC8_ENCCU, Q8SWJ7_ENCCU, EnP1, Q8SWP7_ENCCU
Nucleosome, and PKMTs methylate histone lysines: Q8SQK5_ENCCU, H3L_ENCCU, HHF1, HTB1, HAT2, HHT1, Q8SSD0_ENCCU, HTA1, Q8STL6_ENCCU, Q8SUC5_ENCCU, EnP1
Nucleosome: H3L_ENCCU, HHF1, HTB1, HTA1, Q8SUC5_ENCCU
Protein deacylation, and Transcription corepressor activity: Q8SQN9_ENCCU, Q8SQZ3_ENCCU, Q8SS80_ENCCU, Q8SSK5_ENCCU, Q8SWJ7_ENCCU
Mixed, incl. Histone acetylation, and PHD zinc finger: Q8SQJ9_ENCCU, Q8SQM1_ENCCU, Q8SR12_ENCCU, Q8SR51_ENCCU, Q8SS68_ENCCU, TAF9, Q8SUD3_ENCCU, Q8SUL3_ENCCU, Q8SV94_ENCCU, Q8SVL2_ENCCU, Q8SVZ0_ENCCU
MOZ/SAS family, and PHD zinc finger: Q8SQJ9_ENCCU, Q8SQM1_ENCCU, Q8SR51_ENCCU, Q8SUD3_ENCCU, Q8SV94_ENCCU, Q8SVZ0_ENCCU
Bromodomain, and PIK-related kinase: Q8SR12_ENCCU, Q8SS68_ENCCU, TAF9, Q8SUL3_ENCCU, Q8SVL2_ENCCU
Ino80 complex: Q8SQJ7_ENCCU, Q8SRZ3_ENCCU, RVB1, RVB2, Q8SVR4_ENCCU
Processing of Intronless Pre-mRNAs, and RNA polymerase II transcribes snRNA genes: Q8SQN6_ENCCU, Q8SQY1_ENCCU, Q8SRE5_ENCCU, Q8SRQ6_ENCCU, Q8SRZ4_ENCCU, Q8SSA1_ENCCU, Q8SSG2_ENCCU, Q8SSM4_ENCCU, Q8STK7_ENCCU, Q8STS2_ENCCU, Q8STW4_ENCCU, Q8SU23_ENCCU, Q8SUA7_ENCCU, Q8SUB4_ENCCU, Q8SUC3_ENCCU, Q8SUE4_ENCCU, Q8SUG2_ENCCU, Q8SVB3_ENCCU, Q8SVI2_ENCCU, Q8SVQ1_ENCCU, Q8SVS1_ENCCU, Q8SW96_ENCCU, Q8SWC5_ENCCU, Q8SWE1_ENCCU, Q8SWK9_ENCCU, Q8SWM7_ENCCU
Processing of Intronless Pre-mRNAs, and RNA polymerase II transcribes snRNA genes: Q8SQY1_ENCCU, Q8SRE5_ENCCU, Q8SRQ6_ENCCU, Q8SRZ4_ENCCU, Q8SSG2_ENCCU, Q8SSM4_ENCCU, Q8STK7_ENCCU, Q8STS2_ENCCU, Q8STW4_ENCCU, Q8SU23_ENCCU, Q8SUA7_ENCCU, Q8SUB4_ENCCU, Q8SUC3_ENCCU, Q8SUE4_ENCCU, Q8SVB3_ENCCU, Q8SVI2_ENCCU, Q8SVQ1_ENCCU, Q8SW96_ENCCU, Q8SWC5_ENCCU, Q8SWE1_ENCCU, Q8SWK9_ENCCU
Processing of Intronless Pre-mRNAs, and Methyltransferase complex: Q8SQY1_ENCCU, Q8SRE5_ENCCU, Q8SRQ6_ENCCU, Q8SRZ4_ENCCU, Q8SSG2_ENCCU, Q8SSM4_ENCCU, Q8STW4_ENCCU, Q8SU23_ENCCU, Q8SUA7_ENCCU, Q8SUB4_ENCCU, Q8SUE4_ENCCU, Q8SVB3_ENCCU, Q8SVI2_ENCCU, Q8SVQ1_ENCCU, Q8SW96_ENCCU, Q8SWC5_ENCCU
Processing of Intronless Pre-mRNAs, and Methyltransferase complex: Q8SQY1_ENCCU, Q8SRQ6_ENCCU, Q8SRZ4_ENCCU, Q8SSG2_ENCCU, Q8SSM4_ENCCU, Q8STW4_ENCCU, Q8SU23_ENCCU, Q8SUE4_ENCCU, Q8SVB3_ENCCU, Q8SVQ1_ENCCU, Q8SW96_ENCCU
mRNA 3-end processing, and CPSF A subunit region: Q8SQY1_ENCCU, Q8SRZ4_ENCCU, Q8SSM4_ENCCU, Q8SUE4_ENCCU, Q8SVB3_ENCCU, Q8SW96_ENCCU
GTP hydrolysis and joining of the 60S ribosomal subunit: RPL27A, RPL3-1, Q8SQL9_ENCCU, Q8SQM2_ENCCU, RPS19, Q8SQU2_ENCCU, RPS7, Q8SQX6_ENCCU, Q8SR06_ENCCU, RPS23, RPL12, Q8SR87_ENCCU, Q8SR91_ENCCU, RPL10, RPL23, RPS13, RPS4, Q8SRC2_ENCCU, Q8SRD7_ENCCU, Q8SRG6_ENCCU, Q8SRH7_ENCCU, Q8SRH8_ENCCU, RPS26, Q8SRP5_ENCCU, Q8SRQ3_ENCCU, RPS9, RPL21, RPS6, RPS1, Q8SS17_ENCCU, RPL32, Q8SS34_ENCCU, Q8SS53_ENCCU, RPS5, RPS29, Q8SS76_ENCCU, RPL7, RPS14, Q8SSC1_ENCCU, RPL31, Q8SSF7_ENCCU, RPS17, RPL7A, RPL11, Q8SSK9_ENCCU, RPL8, RPS25-1, Q8SWC9_ENCCU
Structural constituent of ribosome: RPL27A, RPL3-1, RPS19, Q8SQU2_ENCCU, Q8SR06_ENCCU, Q8SR87_ENCCU, Q8SR91_ENCCU, RPL10, RPL23, Q8SRD7_ENCCU, Q8SRG6_ENCCU, Q8SRH7_ENCCU, Q8SRH8_ENCCU, Q8SRP5_ENCCU, Q8SRQ3_ENCCU, RPL21, RPS6, RPL32, Q8SS76_ENCCU, RPL7, Q8SSC1_ENCCU, RPL31, Q8SSF7_ENCCU, RPL7A, RPL11, RPL8
GTP hydrolysis and joining of the 60S ribosomal subunit: RPL27A, RPL3-1, Q8SR87_ENCCU, Q8SR91_ENCCU, RPL10, RPL23, Q8SRG6_ENCCU, Q8SRH7_ENCCU, Q8SRQ3_ENCCU, RPL32, RPL7, Q8SSC1_ENCCU, Q8SSF7_ENCCU, RPL11, RPL8
Mixed, incl. Large ribosomal subunit, and rRNA binding: RPL27A, RPL3-1, Q8SR91_ENCCU, Q8SRH7_ENCCU, Q8SRQ3_ENCCU, RPL32, Q8SSC1_ENCCU, Q8SSF7_ENCCU
Mixed, incl. rRNA-binding, and Ribosomal protein L23/L15e core domain superfamily: Q8SR87_ENCCU, RPL10, RPL23, Q8SRG6_ENCCU, RPL7, RPL11, RPL8
Mixed, incl. mTORC1-mediated signalling, and Ribosomal protein L18e/L15P: RPS19, Q8SR06_ENCCU, Q8SRH8_ENCCU, Q8SRP5_ENCCU, RPS6, Q8SS76_ENCCU
Formation of the ternary complex, and subsequently, the 43S complex: Q8SQL9_ENCCU, Q8SQM2_ENCCU, RPS7, Q8SQX6_ENCCU, RPS23, RPL12, RPS13, RPS4, Q8SRC2_ENCCU, RPS26, RPS9, RPS1, Q8SS17_ENCCU, Q8SS34_ENCCU, Q8SS53_ENCCU, RPS5, RPS29, RPS14, RPS17, Q8SSK9_ENCCU, RPS25-1, Q8SWC9_ENCCU
Formation of the ternary complex, and subsequently, the 43S complex: Q8SQL9_ENCCU, Q8SQM2_ENCCU, RPS7, RPS23, RPS4, RPS26, Q8SS17_ENCCU, Q8SS34_ENCCU, Q8SS53_ENCCU, RPS29, RPS17, Q8SSK9_ENCCU, RPS25-1
Mixed, incl. Small ribosomal subunit, and Ribosomal protein S8e: Q8SQX6_ENCCU, RPL12, RPS13, Q8SRC2_ENCCU, RPS9, RPS1, RPS5, RPS14, Q8SWC9_ENCCU
Zinc-binding ribosomal protein, and Structural constituent of ribosome: RPL39, Q8SR05_ENCCU, RPL44, RPL37, Q8SRJ2_ENCCU, RPL36, Q8SRU1_ENCCU, Q8SS64_ENCCU, RPL34, Q8SSC2_ENCCU, Q8SSF3_ENCCU
Mixed, incl. Cytosolic large ribosomal subunit, and Zinc-binding ribosomal protein: RPL39, Q8SR05_ENCCU, RPL44, RPL36, Q8SRU1_ENCCU, Q8SSC2_ENCCU
Large ribosomal subunit, and Hypusine synthesis from eIF5A-lysine: Q8SRE7_ENCCU, RPS18, RPL1, Q8SS16_ENCCU, Q8STP3_ENCCU
Ribosomal protein L2, domain 2, and Structural constituent of ribosome: I7IV41_ENCCU, I7JTZ6_ENCCU, I7L8J2_ENCCU, I7L8M6_ENCCU, Y125_ENCCU
Mixed, incl. Recycling of eIF2:GDP, and Domain found in IF2B/IF5: Ef2, Q8SQW4_ENCCU, TIF34, Q8SRI1_ENCCU, Q8SRT3_ENCCU, Q8SVD5_ENCCU, Y184_ENCCU
tRNA aminoacylation, and Cotranslational protein targeting to membrane: SYW_ENCCU, SYNC_ENCCU, SYIC_ENCCU, SYMC_ENCCU, SYG_ENCCU, SYQ_ENCCU, Q8SR80_ENCCU, SEC65, SYR_ENCCU, SYC_ENCCU, SYFA_ENCCU, SYTC_ENCCU, Q8SRN9_ENCCU, SYDC_ENCCU, SYHC_ENCCU, SYLC_ENCCU, SYYC_ENCCU, SYVC_ENCCU, Q8SS36_ENCCU, SYFB_ENCCU, SYS_ENCCU, SYKC_ENCCU, Q8SS59_ENCCU, ALA1, SYP_ENCCU, SYEC_ENCCU, Q8SVQ7_ENCCU
tRNA aminoacylation: SYW_ENCCU, SYNC_ENCCU, SYIC_ENCCU, SYMC_ENCCU, SYG_ENCCU, SYQ_ENCCU, SYR_ENCCU, SYC_ENCCU, SYFA_ENCCU, SYTC_ENCCU, SYDC_ENCCU, SYHC_ENCCU, SYLC_ENCCU, SYYC_ENCCU, SYVC_ENCCU, SYFB_ENCCU, SYS_ENCCU, SYKC_ENCCU, SYP_ENCCU, SYEC_ENCCU, Q8SVQ7_ENCCU
Selenoamino acid metabolism: SYNC_ENCCU, SYIC_ENCCU, SYMC_ENCCU, SYQ_ENCCU, SYR_ENCCU, SYLC_ENCCU, SYKC_ENCCU, SYP_ENCCU, SYEC_ENCCU, Q8SVQ7_ENCCU
